# External stimuli response > virus > tobamovirus multiplication > replication host factor (TOM2A)

Organism: Coffea canephora
Source: MapMan bin assignment (PLAZA 5.0)

Genes assigned to this bin (1):
- Cc08_g02110

Identifier: 26.11.2.2
Parent bin: External stimuli response > virus > tobamovirus multiplication
